CDP-diacylglycerol biosynthesis in Alkalilimnicola ehrlichii MLHE-1

Class: Phospholipid metabolism. Proteins placed by automatic annotation (unreviewed entries).

Sub-pathway: CDP-diacylglycerol from sn-glycerol 3-phosphate
Step 3 of 3: phosphatidate cytidylyltransferase (EC 2.7.7.41). Genes: Mlg_1858 (Q0A7I5)
  a 1,2-diacyl-sn-glycero-3-phosphate + CTP + H(+) = a CDP-1,2-diacyl-sn-glycerol + diphosphate [RHEA:16229]
